Organism: Marinobacter salsuginis. Proteins placed by automatic annotation (unreviewed entries).

Sub-pathway: agmatine from L-arginine
Step 1 of 1: arginine decarboxylase (EC 4.1.1.19). Genes: speA_2 (MS5N3_35730, A0A5M3PT49)
  L-arginine + H(+) = agmatine + CO2 [RHEA:17641]

Pathway: agmatine biosynthesis (amine and polyamine biosynthesis) in Marinobacter salsuginis.
